# DCAR_032388 targets

Organism: Daucus carota
Source: PlantRegMap
Method: promoter scan with the factor's binding motif, no further support

Genes with the motif in their promoter (498):
DCAR_023249 DCAR_007498 DCAR_015857 DCAR_026926 DCAR_007569 DCAR_031099 DCAR_031342 DCAR_012646 DCAR_022268 DCAR_031890 DCAR_016633 DCAR_023668 DCAR_011710 DCAR_003662 DCAR_016501 DCAR_002022 DCAR_013459 DCAR_015950 DCAR_002750 DCAR_026550 DCAR_015436 DCAR_018828 DCAR_013968 DCAR_023756 DCAR_006621
DCAR_032370 DCAR_030017 DCAR_022156 DCAR_015794 DCAR_012567 DCAR_001353 DCAR_003517 DCAR_002128 DCAR_022145 DCAR_003346 DCAR_020565 DCAR_024039 DCAR_024584 DCAR_009706 DCAR_028529 DCAR_030604 DCAR_008960 DCAR_027462 DCAR_022949 DCAR_012279 DCAR_026405 DCAR_005710 DCAR_032537 DCAR_007028 DCAR_001085
DCAR_010290 DCAR_032170 DCAR_032218 DCAR_030195 DCAR_025230 DCAR_002547 DCAR_030395 DCAR_024361 DCAR_005128 DCAR_013691 DCAR_024343 DCAR_026317 DCAR_031371 DCAR_005516 DCAR_007511 DCAR_014703 DCAR_006743 DCAR_030218 DCAR_022002 DCAR_004306 DCAR_023077 DCAR_006899 DCAR_001299 DCAR_002350 DCAR_000407
DCAR_029661 DCAR_021558 DCAR_010160 DCAR_031040 DCAR_014674 DCAR_011701 DCAR_022819 DCAR_000125 DCAR_015522 DCAR_014004 DCAR_008543 DCAR_004579 DCAR_002259 DCAR_001249 DCAR_012085 DCAR_014318 DCAR_029021 DCAR_022985 DCAR_014102 DCAR_008799 DCAR_007560 DCAR_014877 DCAR_024105 DCAR_031159 DCAR_001822
DCAR_016904 DCAR_030269 DCAR_030240 DCAR_006695 DCAR_001982 DCAR_003297 DCAR_010610 DCAR_028568 DCAR_004490 DCAR_023674 DCAR_005658 DCAR_018250 DCAR_020250 DCAR_011549 DCAR_017382 DCAR_026869 DCAR_015086 DCAR_018613 DCAR_015206 DCAR_032539 DCAR_022820 DCAR_011919 DCAR_022522 DCAR_013044 DCAR_030393
DCAR_019957 DCAR_030662 DCAR_026718 DCAR_008755 DCAR_009514 DCAR_032219 DCAR_000613 DCAR_015870 DCAR_024767 DCAR_032154 DCAR_018294 DCAR_012163 DCAR_006569 DCAR_001004 DCAR_027503 DCAR_019912 DCAR_009980 DCAR_009574 DCAR_016609 DCAR_010988 DCAR_028108 DCAR_027440 DCAR_005236 DCAR_004086 DCAR_012451
DCAR_015621 DCAR_018286 DCAR_004364 DCAR_018550 DCAR_028803 DCAR_013165 DCAR_015219 DCAR_007818 DCAR_032121 DCAR_004160 DCAR_022921 DCAR_022263 DCAR_003114 DCAR_002210 DCAR_005368 DCAR_016320 DCAR_020048 DCAR_015814 DCAR_022317 DCAR_026970 DCAR_015686 DCAR_014906 DCAR_019032 DCAR_001003 DCAR_016359
DCAR_030361 DCAR_011236 DCAR_026874 DCAR_010045 DCAR_012957 DCAR_027582 DCAR_030425 DCAR_007581 DCAR_028046 DCAR_006205 DCAR_018614 DCAR_011334 DCAR_017474 DCAR_030952 DCAR_030394 DCAR_019620 DCAR_015968 DCAR_022654 DCAR_018299 DCAR_028237 DCAR_031702 DCAR_026532 DCAR_013771 DCAR_017753 DCAR_006242
DCAR_025396 DCAR_014787 DCAR_008050 DCAR_003757 DCAR_024561 DCAR_014643 DCAR_015606 DCAR_002553 DCAR_010629 DCAR_028070 DCAR_024992 DCAR_022341 DCAR_009659 DCAR_029668 DCAR_014794 DCAR_015682 DCAR_006224 DCAR_014575 DCAR_002747 DCAR_008537 DCAR_008580 DCAR_008464 DCAR_027932 DCAR_015208 DCAR_026356
DCAR_002486 DCAR_014864 DCAR_003967 DCAR_017283 DCAR_024586 DCAR_027439 DCAR_021963 DCAR_013214 DCAR_031087 DCAR_015836 DCAR_031095 DCAR_011611 DCAR_013180 DCAR_020904 DCAR_015270 DCAR_020257 DCAR_005835 DCAR_016536 DCAR_018300 DCAR_018725 DCAR_029795 DCAR_000544 DCAR_031728 DCAR_011978 DCAR_020901
DCAR_017595 DCAR_020775 DCAR_016529 DCAR_028924 DCAR_010607 DCAR_007101 DCAR_002085 DCAR_018181 DCAR_000597 DCAR_018278 DCAR_001111 DCAR_016650 DCAR_018243 DCAR_012721 DCAR_029988 DCAR_011523 DCAR_021838 DCAR_011602 DCAR_022821 DCAR_012351 DCAR_023817 DCAR_009401 DCAR_019766 DCAR_016737 DCAR_024481
DCAR_018456 DCAR_029402 DCAR_029605 DCAR_003107 DCAR_022398 DCAR_029228 DCAR_019130 DCAR_021552 DCAR_017303 DCAR_010222 DCAR_020778 DCAR_020699 DCAR_012428 DCAR_004593 DCAR_004921 DCAR_020003 DCAR_032379 DCAR_027130 DCAR_028555 DCAR_012931 DCAR_025065 DCAR_013380 DCAR_023771 DCAR_026994 DCAR_013655
DCAR_018093 DCAR_001858 DCAR_018099 DCAR_031115 DCAR_003322 DCAR_004873 DCAR_021131 DCAR_001110 DCAR_002674 DCAR_014534 DCAR_028313 DCAR_008233 DCAR_030364 DCAR_020476 DCAR_009732 DCAR_011612 DCAR_014326 DCAR_010563 DCAR_014397 DCAR_005594 DCAR_030819 DCAR_018415 DCAR_015978 DCAR_018069 DCAR_018805
DCAR_021625 DCAR_010224 DCAR_013302 DCAR_023709 DCAR_016627 DCAR_013329 DCAR_013196 DCAR_007796 DCAR_001540 DCAR_009723 DCAR_008844 DCAR_010779 DCAR_003201 DCAR_021449 DCAR_014930 DCAR_031571 DCAR_001450 DCAR_006598 DCAR_024193 DCAR_003054 DCAR_030319 DCAR_010822 DCAR_023342 DCAR_024453 DCAR_017678
DCAR_003474 DCAR_028098 DCAR_017951 DCAR_016078 DCAR_021358 DCAR_030113 DCAR_025365 DCAR_009500 DCAR_017051 DCAR_029983 DCAR_024330 DCAR_013215 DCAR_025720 DCAR_025546 DCAR_006237 DCAR_019081 DCAR_013377 DCAR_029483 DCAR_006501 DCAR_029487 DCAR_013727 DCAR_017724 DCAR_025847 DCAR_004778 DCAR_021152
DCAR_007284 DCAR_029007 DCAR_025872 DCAR_003332 DCAR_030343 DCAR_021150 DCAR_013921 DCAR_007681 DCAR_019311 DCAR_028765 DCAR_022030 DCAR_013388 DCAR_032284 DCAR_019992 DCAR_001919 DCAR_021776 DCAR_017123 DCAR_008977 DCAR_006092 DCAR_012684 DCAR_016427 DCAR_032227 DCAR_017709 DCAR_007147 DCAR_030250
DCAR_000686 DCAR_023483 DCAR_013879 DCAR_029005 DCAR_020490 DCAR_015540 DCAR_009853 DCAR_014283 DCAR_031794 DCAR_016192 DCAR_028907 DCAR_004667 DCAR_012337 DCAR_025630 DCAR_027375 DCAR_020586 DCAR_016834 DCAR_027676 DCAR_030603 DCAR_001859 DCAR_022880 DCAR_006538 DCAR_008483 DCAR_007225 DCAR_027580
DCAR_016006 DCAR_020942 DCAR_008332 DCAR_015752 DCAR_018736 DCAR_006981 DCAR_020593 DCAR_005680 DCAR_026432 DCAR_012814 DCAR_001900 DCAR_028000 DCAR_000754 DCAR_026953 DCAR_024011 DCAR_003538 DCAR_019176 DCAR_021946 DCAR_029190 DCAR_005685 DCAR_010233 DCAR_031517 DCAR_026796 DCAR_023687 DCAR_015887
DCAR_025717 DCAR_020562 DCAR_015481 DCAR_004137 DCAR_025990 DCAR_001558 DCAR_003721 DCAR_002754 DCAR_009709 DCAR_022652 DCAR_032002 DCAR_000770 DCAR_013920 DCAR_021981 DCAR_005395 DCAR_019177 DCAR_006711 DCAR_013999 DCAR_002715 DCAR_016785 DCAR_028500 DCAR_012591 DCAR_017804 DCAR_002854 DCAR_009750
DCAR_018202 DCAR_019212 DCAR_020983 DCAR_013919 DCAR_023435 DCAR_031449 DCAR_012515 DCAR_023541 DCAR_016774 DCAR_011093 DCAR_028029 DCAR_001636 DCAR_017462 DCAR_019673 DCAR_027637 DCAR_023414 DCAR_002221 DCAR_019901 DCAR_026852 DCAR_017127 DCAR_010262 DCAR_017104 DCAR_009710
